Organism: Amphiprion ocellaris. Proteins placed by automatic annotation (unreviewed entries).

Sub-pathway: pyridoxal 5'-phosphate from pyridoxal
Step 1 of 1: pyridoxal kinase (EC 2.7.1.35). Genes: ENSAOCG00000011285.2 (A0A3Q1CG23)
  pyridoxal + ATP = pyridoxal 5'-phosphate + ADP + H(+) [RHEA:10224]
  pyridoxamine + ATP = pyridoxamine 5'-phosphate + ADP + H(+) [RHEA:25104]
  pyridoxine + ATP = pyridoxine 5'-phosphate + ADP + H(+) [RHEA:25108]
Step 1 of 1: pyridoxal kinase (EC 2.7.1.35). Genes: ENSAOCG00000011095.2 (A0A3Q1C9X5), ENSAOCG00000011285.2 (A0A3Q1CG33)
  pyridoxal + ATP = pyridoxal 5'-phosphate + ADP + H(+) [RHEA:10224]
  pyridoxine + ATP = pyridoxine 5'-phosphate + ADP + H(+) [RHEA:25108]
  pyridoxamine + ATP = pyridoxamine 5'-phosphate + ADP + H(+) [RHEA:25104]

Pathway: pyridoxal 5'-phosphate salvage (cofactor metabolism) in Amphiprion ocellaris.
